DTDP-L-rhamnose biosynthesis in Brucella microti CCM 4915

Class: Carbohydrate biosynthesis. Proteins placed by automatic annotation (unreviewed entries).

Member: dTDP-4-dehydrorhamnose 3,5-epimerase (EC 5.1.3.13). Genes: rfbC (BMI_II434, C7LHS9)
  dTDP-4-dehydro-6-deoxy-alpha-D-glucose = dTDP-4-dehydro-beta-L-rhamnose [RHEA:16969]
